Glutathione metabolism - Cohnella herbarum
KEGG pathway cheb00480
Organism: Cohnella herbarum (Prokaryotes > Bacteria > Bacilli > Cohnella)
Derived from the reference map by orthology, which does not show that the pathway is active here.
Class: Metabolism > Metabolism of other amino acids

[Reactions]
  5-Oxoproline => L-Glutamate. ATP + 5-Oxoproline + 2 H2O <=> ADP + Orthophosphate + L-Glutamate (R00251, EC 3.5.2.9). Catalysed by 5-oxoprolinase (ATP-hydrolysing) subunit A: HH215_33100.
  Glutathione => Glutathione disulfide. Hydrogen peroxide + 2 Glutathione <=> Glutathione disulfide + 2 H2O (R00274, EC 1.11.1.9). Catalysed by glutathione peroxidase: HH215_03480, HH215_03490.
  Glutathione => Cys-Gly + L-Glutamate. Glutathione + H2O <=> Cys-Gly + L-Glutamate (R00494, EC 3.4.19.13). Catalysed by gamma-glutamyltranspeptidase / glutathione hydrolase: ggt (HH215_28085).
  Glutathione + L-Amino acid => (5-L-Glutamyl)-L-amino acid + Cys-Gly. Glutathione + L-Amino acid <=> Cys-Gly + (5-L-Glutamyl)-L-amino acid (R01262, EC 2.3.2.2). Catalysed by gamma-glutamyltranspeptidase / glutathione hydrolase: ggt.
  R-S-Glutathione => R-S-Cysteinylglycine + L-Glutamate. R-S-Glutathione + H2O <=> R-S-Cysteinylglycine + L-Glutamate (R03916, EC 2.3.2.2). Catalysed by gamma-glutamyltranspeptidase / glutathione hydrolase: ggt.
  NADP+ => NADPH. Isocitrate + NADP+ <=> 2-Oxoglutarate + CO2 + NADPH + H+ (R00267, EC 1.1.1.42). Catalysed by isocitrate dehydrogenase: icd (HH215_12715).
  NADP+ => NADPH. 6-Phospho-D-gluconate + NADP+ <=> D-Ribulose 5-phosphate + CO2 + NADPH + H+ (R01528, EC 1.1.1.44). Catalysed by 6-phosphogluconate dehydrogenase: gndA (HH215_10250), gndA (HH215_12385).
  NADP+ => NADPH. beta-D-Glucose 6-phosphate + NADP+ <=> D-Glucono-1,5-lactone 6-phosphate + NADPH + H+ (R02736, EC 1.1.1.363, 1.1.1.49). Catalysed by glucose-6-phosphate 1-dehydrogenase: HH215_12400, HH215_14420.
  Putrescine => Spermidine. S-Adenosylmethioninamine + Putrescine <=> 5'-Methylthioadenosine + Spermidine (R01920, EC 2.5.1.16). Catalysed by spermidine synthase: speE (HH215_25415).
  Cadaverine => Aminopropylcadaverine. S-Adenosylmethioninamine + Cadaverine <=> 5'-Methylthioadenosine + Aminopropylcadaverine (R08359, EC 2.5.1.16). Catalysed by spermidine synthase: speE.
